Organism: Homo sapiens

Predicted complexes listed under this subunit:
1. [this subunit], RBSN, VPS45 [hu.MAP2]
2. [this subunit], ACOT13, VPS45 [hu.MAP2]
3. [this subunit], RBSN, VPS45, EHD3 [hu.MAP2]
4. [this subunit], RBSN, EHD4, VPS45, EHD3 [hu.MAP2]
5. [this subunit], RBSN, ACOT13, VPS45, EHD3 [hu.MAP2]
6. [this subunit], SPART, HDDC3, ACOT13, VPS45 [hu.MAP2]
7. [this subunit], SSBP1, HDDC3, ACOT13, VPS45 [hu.MAP2]
8. [this subunit], HDDC3, RBSN, ACOT13, VPS45, EHD3 [hu.MAP2]
9. [this subunit], SSBP1, HDDC3, RBSN, ACOT13, VPS45 [hu.MAP2]
10. [this subunit], GALE, RBSN, EHD4, ACOT13, VPS45, EHD3 [hu.MAP2]
11. [this subunit], SSBP1, HDDC3, RBSN, ACOT13, VPS45, EHD3 [hu.MAP2]

Subunit: STX16